AGORA2 Lactobacillus amylovorus 30SC: Sulfur metabolism
Organism: Lactobacillus amylovorus 30SC
4 reactions and 6 genes.
Reactions are grouped by the subsystem they have in other AGORA2 strains.

1. 2-mercaptoethanesulfonate,acetoacetate:NADP+ oxidoreductase
   Acetoacetate + Coenzyme M + NADP+ <=> CO2 + NADPH + 2-(2-Oxopropylthio)ethanesulfonate  (cytoplasm)
   Genes: WP_013437483.1

2. 3-Phosphoadenylylsulfate:triglucosyl-1-O-alkyl-2-O-acylglycerol 6-sulfotransferase
   alpha-D-Glucosyl-1,6-alpha-D-glucosyl-1,6-alpha-D-glucosyl-1,3-1-O- alkyl-2-O-acylglycerol + Phosphoadenosine phosphosulfate <=> 6-Sulfo-alpha-D-glucosyl-1,6-alpha-D-glucosyl-1,6-alpha-D-glucosyl- 1,3-1-O-alkyl-2-O-acylglycerol + H+ + adenosine 3,5-bismonophosphate(4-)  (cytoplasm)
   Genes: WP_013642296.1

3. Thioredoxin reductase (EC 1.8.1.9)
   H+ + NADPH + Oxidized thioredoxin <=> NADP+ + Reduced thioredoxin  (cytoplasm)
   Genes: LAC30SC_RS02265 or LAC30SC_RS03570

4. Thiosulfate thiol sulfurtransferase
   2 Reduced glutathione + thiosulfate(2-) <=> Oxidized glutathione + Hydrogen sulfide + Sulfite  (cytoplasm)
   Genes: WP_013641713.1 or WP_013642035.1

Genes: WP_013437483.1, WP_013642296.1, LAC30SC_RS02265, LAC30SC_RS03570, WP_013641713.1, WP_013642035.1